Protein lipoylation via endogenous pathway in Cognatilysobacter lacus

Class: Protein modification. Proteins placed by automatic annotation (unreviewed entries).

Sub-pathway: protein N(6)-(lipoyl)lysine from octanoyl-[acyl-carrier-protein]
Step 1 of 2: lipoyl(octanoyl) transferase (EC 2.3.1.181). Genes: lipB (FW784_09290, A0A5D8Z4B2)
  octanoyl-[ACP] + L-lysyl-[protein] = N(6)-octanoyl-L-lysyl-[protein] + holo-[ACP] + H(+) [RHEA:17665]
Step 2 of 2: lipoyl synthase (EC 2.8.1.8). Genes: lipA (FW784_09285, A0A5D8Z4B4)
  [[Fe-S] cluster scaffold protein carrying a second [4Fe-4S](2+) cluster] + N(6)-octanoyl-L-lysyl-[protein] + 2 oxidized [2Fe-2S]-[ferredoxin] + 2 S-adenosyl-L-methionine + 4 H(+) = [[Fe-S] cluster scaffold protein] + N(6)-[(R)-dihydrolipoyl]-L-lysyl-[protein] + 4 Fe(3+) + 2 hydrogen sulfide + 2 5'-deoxyadenosine + 2 L-methionine + 2 reduced [2Fe-2S]-[ferredoxin] [RHEA:16585]
